L-lysine degradation via saccharopine pathway in Halopseudomonas xinjiangensis

Class: Amino-acid degradation. Proteins placed by automatic annotation (unreviewed entries).

Sub-pathway: glutaryl-CoA from L-lysine
Step 6 of 6: dihydrolipoyllysine-residue succinyltransferase (EC 2.3.1.61). Genes: SAMN05216421_0782 (A0A1H1NWH9)
  N(6)-[(R)-dihydrolipoyl]-L-lysyl-[protein] + succinyl-CoA = N(6)-[(R)-S(8)-succinyldihydrolipoyl]-L-lysyl-[protein] + CoA [RHEA:15213]
